Phenylalanine, tyrosine and tryptophan biosynthesis - Metabacillus litoralis
KEGG pathway mlit00400
Organism: Metabacillus litoralis (Prokaryotes > Bacteria > Bacilli > Metabacillus)
Projected from a reference pathway through KEGG orthologs, so not all of it need apply to this organism.
Class: Metabolism > Amino acid metabolism

Shikimate pathway, phosphoenolpyruvate + erythrose-4P => chorismate (module M00022, complete in this genome):
(1) Phosphoenolpyruvate + D-Erythrose 4-phosphate => 2-Dehydro-3-deoxy-D-arabino-heptonate 7-phosphate. Phosphoenolpyruvate + D-Erythrose 4-phosphate + H2O <=> 2-Dehydro-3-deoxy-D-arabino-heptonate 7-phosphate + Orthophosphate (R01826, EC 2.5.1.54). Catalysed by 3-deoxy-7-phosphoheptulonate synthase / chorismate mutase: KDJ21_011550.
(2) 2-Dehydro-3-deoxy-D-arabino-heptonate 7-phosphate => 3-Dehydroquinate. 2-Dehydro-3-deoxy-D-arabino-heptonate 7-phosphate <=> 3-Dehydroquinate + Orthophosphate (R03083, EC 4.2.3.4). Catalysed by 3-dehydroquinate synthase: aroB (KDJ21_014670).
(3) 3-Dehydroquinate <=> 3-Dehydroshikimate. 3-Dehydroquinate <=> 3-Dehydroshikimate + H2O (R03084, EC 4.2.1.10). Catalysed by 3-dehydroquinate dehydratase II: aroQ (KDJ21_013725).
(4) 3-Dehydroshikimate <=> Shikimate. Shikimate + NADP+ <=> 3-Dehydroshikimate + NADPH + H+ (R02413, EC 1.1.1.25). Catalysed by shikimate dehydrogenase: KDJ21_012765.
(5) Shikimate => Shikimate 3-phosphate. ATP + Shikimate <=> ADP + Shikimate 3-phosphate (R02412, EC 2.7.1.71). Catalysed by shikimate kinase: KDJ21_013300.
(6) Shikimate 3-phosphate <=> 5-O-(1-Carboxyvinyl)-3-phosphoshikimate. Phosphoenolpyruvate + Shikimate 3-phosphate <=> Orthophosphate + 5-O-(1-Carboxyvinyl)-3-phosphoshikimate (R03460, EC 2.5.1.19). Catalysed by 3-phosphoshikimate 1-carboxyvinyltransferase: aroA (KDJ21_014720).
(7) 5-O-(1-Carboxyvinyl)-3-phosphoshikimate => Chorismate. 5-O-(1-Carboxyvinyl)-3-phosphoshikimate <=> Chorismate + Orthophosphate (R01714, EC 4.2.3.5). Catalysed by chorismate synthase: aroC (KDJ21_014665).

Tryptophan biosynthesis, chorismate => tryptophan (module M00023, partly present):
(1) Chorismate => Anthranilate. Chorismate + Ammonia <=> Anthranilate + Pyruvate + H2O (R00985, EC 4.1.3.27). Catalysed by anthranilate synthase component I: trpE (KDJ21_014680). Alternatively: Chorismate + L-Glutamine <=> Anthranilate + Pyruvate + L-Glutamate (R00986, EC 4.1.3.27). Catalysed by anthranilate synthase component I: trpE.
(2) Anthranilate <=> N-(5-Phospho-D-ribosyl)anthranilate. N-(5-Phospho-D-ribosyl)anthranilate + Diphosphate <=> Anthranilate + 5-Phospho-alpha-D-ribose 1-diphosphate (R01073, EC 2.4.2.18). Catalysed by anthranilate phosphoribosyltransferase: trpD (KDJ21_014685).
(3) N-(5-Phospho-D-ribosyl)anthranilate <=> 1-(2-Carboxyphenylamino)-1-deoxy-D-ribulose 5-phosphate (R03509, EC 5.3.1.24). Catalysed by phosphoribosylanthranilate isomerase: KDJ21_014695.
(4) 1-(2-Carboxyphenylamino)-1-deoxy-D-ribulose 5-phosphate <=> Indoleglycerol phosphate. 1-(2-Carboxyphenylamino)-1-deoxy-D-ribulose 5-phosphate <=> Indoleglycerol phosphate + CO2 + H2O (R03508, EC 4.1.1.48). Catalysed by indole-3-glycerol phosphate synthase: trpC (KDJ21_014690).
(5) Indoleglycerol phosphate <=> L-Tryptophan. L-Serine + Indoleglycerol phosphate <=> L-Tryptophan + D-Glyceraldehyde 3-phosphate + H2O (R02722, EC 4.2.1.20). Catalysed by tryptophan synthase alpha chain: trpA (KDJ21_014705); tryptophan synthase beta chain: trpB (KDJ21_014700).

Phenylalanine biosynthesis, chorismate => phenylpyruvate => phenylalanine (module M00024, partly present):
(1) Chorismate <=> Prephenate (R01715, EC 5.4.99.5). Catalysed by chorismate mutase: aroH (KDJ21_014675); chorismate mutase: KDJ21_012430; 3-deoxy-7-phosphoheptulonate synthase / chorismate mutase: KDJ21_011550.
(2) Prephenate => Phenylpyruvate. Prephenate <=> Phenylpyruvate + H2O + CO2 (R01373, EC 4.2.1.51). Catalysed by prephenate dehydratase: pheA (KDJ21_012435).
(3) Phenylpyruvate <=> L-Phenylalanine. L-Phenylalanine + 2-Oxoglutarate <=> Phenylpyruvate + L-Glutamate (R00694, EC 2.6.1.9). Catalysed by histidinol-phosphate aminotransferase: hisC (KDJ21_014710).

Tyrosine biosynthesis, chorismate => HPP => tyrosine (module M00025, partly present):
(1) Chorismate <=> Prephenate. Reaction R01715 (aroH, KDJ21_012430, KDJ21_011550), as in step 1 of module M00024.
(2) Prephenate <=> 3-(4-Hydroxyphenyl)pyruvate. Prephenate + NAD+ <=> 3-(4-Hydroxyphenyl)pyruvate + CO2 + NADH + H+ (R01728, EC 1.3.1.12). Catalysed by prephenate dehydrogenase: KDJ21_014715.
(3) 3-(4-Hydroxyphenyl)pyruvate <=> L-Tyrosine. L-Tyrosine + 2-Oxoglutarate <=> 3-(4-Hydroxyphenyl)pyruvate + L-Glutamate (R00734, EC 2.6.1.9). Catalysed by histidinol-phosphate aminotransferase: hisC.

Further reactions:
* L-Arogenate => L-Phenylalanine. L-Arogenate <=> L-Phenylalanine + H2O + CO2 (R00691, EC 4.2.1.51). Catalysed by prephenate dehydratase: pheA.
* Indoleglycerol phosphate <=> Indole. Indoleglycerol phosphate <=> Indole + D-Glyceraldehyde 3-phosphate (R02340, EC 4.2.1.20). Catalysed by tryptophan synthase alpha chain: trpA; tryptophan synthase beta chain: trpB.
* Indole => L-Tryptophan. L-Serine + Indole <=> L-Tryptophan + H2O (R00674, EC 4.2.1.20). Catalysed by tryptophan synthase alpha chain: trpA; tryptophan synthase beta chain: trpB.
* 6-Deoxy-5-ketofructose 1-phosphate + L-Aspartate 4-semialdehyde => 2-Amino-3,7-dideoxy-D-threo-hept-6-ulosonic acid. L-Aspartate 4-semialdehyde + 6-Deoxy-5-ketofructose 1-phosphate <=> 2-Amino-3,7-dideoxy-D-threo-hept-6-ulosonic acid + Hydroxypyruvaldehyde phosphate (R08568, EC 2.2.1.10). Catalysed by fructose-bisphosphate aldolase / 2-amino-3,7-dideoxy-D-threo-hept-6-ulosonate synthase: KDJ21_015690.

Modules complete in this genome:
* Shikimate pathway, phosphoenolpyruvate + erythrose-4P => chorismate (M00022)
